L-leucine biosynthesis in [Clostridium] fimetarium

Class: Amino-acid biosynthesis. Proteins placed by automatic annotation (unreviewed entries).

Sub-pathway: L-leucine from 3-methyl-2-oxobutanoate
Step 1 of 4: 2-isopropylmalate synthase (EC 2.3.3.13). Genes: leuA (SAMN05421659_102212, A0A1I0MWT8)
  3-methyl-2-oxobutanoate + acetyl-CoA + H2O = (2S)-2-isopropylmalate + CoA + H(+) [RHEA:21524]
Step 2 of 4: 3-isopropylmalate dehydratase (EC 4.2.1.33). Genes: leuC (SAMN05421659_11720, A0A1I0RKB7), leuD (SAMN05421659_11721, A0A1I0RKD5)
  (2R,3S)-3-isopropylmalate = (2S)-2-isopropylmalate [RHEA:32287]
Step 3 of 4: 3-isopropylmalate dehydrogenase (EC 1.1.1.85). Genes: leuB (SAMN05421659_11047, A0A1I0QYN3)
  (2R,3S)-3-isopropylmalate + NAD(+) = 4-methyl-2-oxopentanoate + CO2 + NADH [RHEA:32271]
Step 4 of 4: branched-chain-amino-acid transaminase (EC 2.6.1.42). Genes: SAMN05421659_11179 (A0A1I0R274)
  L-isoleucine + 2-oxoglutarate = (S)-3-methyl-2-oxopentanoate + L-glutamate [RHEA:24801]
  L-valine + 2-oxoglutarate = 3-methyl-2-oxobutanoate + L-glutamate [RHEA:24813]
  L-leucine + 2-oxoglutarate = 4-methyl-2-oxopentanoate + L-glutamate [RHEA:18321]
